Canavanine biosynthesis

Organism: Solanum tuberosum
Source: Plant Reactome R-STU-1119444; GO: amino acid biosynthetic process (GO:0008652)

Inferred computationally, by protein orthology, from the curated rice pathway; names of forms and residue numbers follow that pathway's proteins.

Parent pathway: Amino acid biosynthesis

Steps in order:

Step 1: L-canaline+carbamoyl-phosphate->O-ureidohomoserine+phosphate
Reaction: L-canaline + CAP → O-ureidohomoserine + Pi
Compartment: cytosol
Catalyst: Ornithine carbamoyltransferase, ornithine carbamoyltransferase activity (EC 2.1.3.3)
Where:
  CAP = carbamoyl phosphate(2-)
  Ornithine carbamoyltransferase = any of PGSC0003DMG400000980, Homologues of ornithine carbamoyltransferase (LOC_OS02G47590)
  Homologues of ornithine carbamoyltransferase (LOC_OS02G47590) = any of LOC102598576, LOC102591304
Next: step 2

Step 2: O-ureidohomoserine+L-aspartate+ATP->canavaninosuccinate+AMP+diphosphate
Reaction: O-ureidohomoserine + L-Asp + ATP → canavaninosuccinate + AMP + PPi
Compartment: cytosol
Catalyst: LOC102596102, argininosuccinate synthase activity (EC 6.3.4.5)
Where:
  L-Asp = L-aspartate(1-)

Members (4): LOC102591304, LOC102596102, LOC102598576, PGSC0003DMG400000980